Protein homeostasis > ubiquitin-proteasome system > 26S proteasome > 19S regulatory particle > ATPase components > regulatory component RPT2
Setaria viridis, MapMan bin assignment (PLAZA 5.0)

Identifier: 19.2.5.2.1.2
Parent bin: Protein homeostasis > ubiquitin-proteasome system > 26S proteasome > 19S regulatory particle > ATPase components

Genes assigned to this bin (2):
- LOC117839984 (26S proteasome regulatory subunit 4 homolog)
- LOC117844648 (26S proteasome regulatory subunit 4 homolog)
